Pathway: RNA degradation - Orrella daihaiensis
KEGG pathway odh03018
Organism: Orrella daihaiensis (Prokaryotes > Bacteria > Betaproteobacteria > Orrella)
Genes are placed on KEGG's reference pathway by orthology. The organism may not use every step.
Only part of this genome's gene assignments is listed here.
Class: Genetic Information Processing > Folding, sorting and degradation

Genes:
- ppk1 (DHf2319_02725): polyphosphate kinase 1 [K00937; EC 2.7.4.1]
- pnp (DHf2319_03620): polyribonucleotide nucleotidyltransferase [K00962; EC 2.7.7.8]
- pcnB (DHf2319_10940): polynucleotide adenylyltransferase PcnB [K00970; EC 2.7.7.19]
- eno (DHf2319_08715): phosphopyruvate hydratase [K01689; EC 4.2.1.11]
- rho (DHf2319_04880): transcription termination factor Rho [K03628]
- recQ (DHf2319_05655): DNA helicase RecQ [K03654; EC 5.6.2.4]
- hfq (DHf2319_05050): host factor-I protein [K03666]
- dnaK (DHf2319_05890): molecular chaperone DnaK [K04043]
- groL (DHf2319_02465): chaperonin GroEL [K04077; EC 5.6.1.7]
- DHf2319_08970: Rne/Rng family ribonuclease [K08300; EC 3.1.26.12]
- DHf2319_01030: DEAD/DEAH box helicase [K11927; EC 5.6.2.7]
- DHf2319_05775: DEAD/DEAH box helicase [K11927; EC 5.6.2.7]
- rnr (DHf2319_06870): ribonuclease R [K12573; EC 3.1.13.1]
- ppk2 (DHf2319_09520): polyphosphate kinase 2 [K22468; EC 2.7.4.34]
- ppk2 (DHf2319_10700): polyphosphate kinase 2 [K22468; EC 2.7.4.34]
